Naumovozyma_castellii (Yeast-Species-GEMs, models): Pyrimidine metabolism
Organism: Naumovozyma castellii
57 reactions and 31 genes.

1. ATPase, cytosolic, EC 3.6.1.5, 3.6.3.6
   ATP [cytoplasm] + H2O [cytoplasm] -> ADP [cytoplasm] + H+ [extracellular] + phosphate [cytoplasm]
   Genes: G0VJR3_NAUCC
   MetaNetX MNXR96131

2. carbamoyl-phosphate synthase (glutamine-hydrolysing), EC 2.1.3.2, 6.3.5.5
   2 ATP + bicarbonate + H2O + L-glutamine -> 2 ADP + carbamoyl phosphate + 2 H+ + L-glutamate + phosphate  (cytoplasm)
   Genes: (G0VIM6_NAUCC and G0VB41_NAUCC) or (G0V7T7_NAUCC and G0VB41_NAUCC)
   KEGG R00575; MetaNetX MNXR96485

3. aspartate carbamoyltransferase, EC 2.1.3.2, 6.3.5.5
   carbamoyl phosphate + L-aspartate -> H+ + N-carbamoyl-L-aspartate + phosphate  (cytoplasm)
   Genes: G0VIM6_NAUCC or G0V7T7_NAUCC
   KEGG R01397; MetaNetX MNXR96080

4. dihydroorotase, EC 3.5.2.3
   (S)-dihydroorotate + H2O <-> H+ + N-carbamoyl-L-aspartate  (cytoplasm)
   Genes: G0VKW7_NAUCC
   KEGG R01993; MetaNetX MNXR97428

5. cytidine deaminase, EC 3.5.4.5
   cytidine + H+ + H2O -> ammonium + uridine  (cytoplasm)
   Genes: G0VCS1_NAUCC
   MetaNetX MNXR97039

6. uridine kinase (ATP:uridine), EC 2.7.1.48
   ATP + uridine -> ADP + H+ + UMP  (cytoplasm)
   Genes: G0V802_NAUCC or G0V6D0_NAUCC
   KEGG R00964; MetaNetX MNXR105162

7. UMP kinase, EC 2.7.4.14
   ATP + UMP -> ADP + UDP  (cytoplasm)
   Genes: NCAS0H03560
   KEGG R00158; MetaNetX MNXR105118

8. uridine kinase (GTP:uridine), EC 2.7.1.48
   GTP + uridine -> GDP + H+ + UMP  (cytoplasm)
   Genes: G0V802_NAUCC or G0V6D0_NAUCC
   KEGG R00968; MetaNetX MNXR105163

9. uridine hydrolase, EC 3.2.2.3
   H2O + uridine -> D-ribose + uracil  (cytoplasm)
   Genes: G0V8G1_NAUCC
   MetaNetX MNXR105161

10. uracil phosphoribosyltransferase, EC 2.4.2.9
   PRPP + uracil -> diphosphate + UMP  (cytoplasm)
   Genes: G0VA66_NAUCC or G0VA66_NAUCC
   KEGG R00966; MetaNetX MNXR105142

11. cytidine kinase (GTP), EC 2.7.1.48
   cytidine + GTP -> CMP + GDP + H+  (cytoplasm)
   Genes: G0V6D0_NAUCC
   KEGG R00517; MetaNetX MNXR97042

12. cytosine deaminase, EC 3.5.4.1
   cytosine + H+ + H2O -> ammonium + uracil  (cytoplasm)
   Genes: G0V869_NAUCC
   MetaNetX MNXR96927

13. dCMP deaminase, EC 3.5.4.12
   dCMP + H+ + H2O <-> ammonium + dUMP  (cytoplasm)
   Genes: G0VF08_NAUCC
   MetaNetX MNXR97185

14. thymidylate synthase, EC 2.1.1.45
   5,10-methylenetetrahydrofolate + dUMP -> dihydrofolic acid + dTMP  (cytoplasm)
   Genes: G0VHP3_NAUCC
   KEGG R02101; MetaNetX MNXR104889

15. dTMP kinase, EC 2.7.4.9
   ATP + dTMP -> ADP + dTDP  (cytoplasm)
   Genes: G0VIJ1_NAUCC
   KEGG R02094; MetaNetX MNXR97804

16. nucleoside diphosphate kinase, EC 2.7.4.6
   ATP + dTDP -> ADP + dTTP  (cytoplasm)
   Genes: G0VJE4_NAUCC
   KEGG R02093; MetaNetX MNXR101937

17. uridylate kinase (dUMP), EC 2.7.4.14
   ATP + dUMP -> ADP + dUDP  (cytoplasm)
   Genes: NCAS0H03560
   KEGG R02098; MetaNetX MNXR105160

18. nucleoside diphosphate kinase, EC 2.7.4.6
   ATP + dUDP <-> ADP + dUTP  (cytoplasm)
   Genes: G0VJE4_NAUCC
   KEGG R02331; MetaNetX MNXR101938

19. dUTP diphosphatase, EC 3.6.1.23
   dUTP + H2O -> diphosphate + dUMP + H+  (cytoplasm)
   Genes: G0VHC7_NAUCC
   KEGG R02100; MetaNetX MNXR97822

20. deoxycytidine deaminase, EC 3.5.4.5
   deoxycytidine + H+ + H2O -> 2'-deoxyuridine + ammonium  (cytoplasm)
   Genes: G0VCS1_NAUCC
   MetaNetX MNXR97207

21. dihydoorotic acid dehydrogenase, EC 1.3.98.1
   (S)-dihydroorotate + fumarate -> orotate + succinate  (cytoplasm)
   Genes: PYRD_NAUCC
   KEGG R01867; MetaNetX MNXR97425

22. orotate phosphoribosyltransferase, EC 2.4.2.10
   diphosphate + orotidine 5'-(dihydrogen phosphate) <-> orotate + PRPP  (cytoplasm)
   Genes: G0VC31_NAUCC or G0VB67_NAUCC
   KEGG R01870; MetaNetX MNXR102231

23. L-allo-threonine dehydrogenase, EC 1.1.1.381
   L-allothreonine + NADP(+) <-> H+ + L-2-amino-3-oxobutanoate + NADPH  (cytoplasm)
   Genes: G0VC79_NAUCC
   MetaNetX MNXR96121

24. L-serine dehydrogenase, EC 1.1.1.381
   L-serine + NADP(+) -> H+ + L-alpha-formylglycine + NADPH  (cytoplasm)
   Genes: G0VC79_NAUCC
   KEGG R06126; MetaNetX MNXR101242

25. nucleoside diphosphatase, EC 3.6.1.5
   ADP + H2O -> AMP + H+ + phosphate  (cytoplasm)
   Genes: G0VJR3_NAUCC
   KEGG R00122; MetaNetX MNXR96129

26. nucleoside diphosphatase, EC 3.6.1.5
   GDP + H2O -> GMP + H+ + phosphate  (cytoplasm)
   Genes: G0VJR3_NAUCC
   KEGG R00328; MetaNetX MNXR101928

27. nucleoside diphosphatase, EC 3.6.1.5
   H2O + UDP -> H+ + phosphate + UMP  (cytoplasm)
   Genes: G0VJR3_NAUCC
   KEGG R00155; MetaNetX MNXR101931

28. nucleoside diphosphate kinase, EC 2.7.4.6
   ATP + GDP -> ADP + GTP  (cytoplasm)
   Genes: G0VJE4_NAUCC
   KEGG R00330; MetaNetX MNXR96119

29. nucleoside diphosphate kinase, EC 2.7.4.6
   ATP + dIDP <-> ADP + dITP  (cytoplasm)
   Genes: G0VJE4_NAUCC
   KEGG R03530; MetaNetX MNXR101934

30. nucleoside triphosphatase, EC 3.6.1.5
   GTP + H2O -> GDP + H+ + phosphate  (cytoplasm)
   Genes: G0V5E2_NAUCC or G0V6G3_NAUCC or G0VFN7_NAUCC or G0VJR3_NAUCC
   MetaNetX MNXR102043

31. nucleoside-diphosphate kinase (ATP:UDP), EC 2.7.4.6
   ATP + UDP -> ADP + UTP  (cytoplasm)
   Genes: G0VJE4_NAUCC
   KEGG R00156; MetaNetX MNXR101935

32. CTP synthase (glutamine), EC 6.3.4.2
   ATP + H2O + L-glutamine + UTP -> ADP + CTP + 2 H+ + L-glutamate + phosphate  (cytoplasm)
   Genes: G0V992_NAUCC
   KEGG R00573; MetaNetX MNXR96945

33. nucleoside triphosphatase, EC 3.6.1.5
   CTP + H2O -> CDP + H+ + phosphate  (cytoplasm)
   Genes: G0VJR3_NAUCC
   KEGG R00569; MetaNetX MNXR102045

34. nucleoside diphosphatase, EC 3.6.1.5
   CDP + H2O -> CMP + H+ + phosphate  (cytoplasm)
   Genes: G0VJR3_NAUCC
   KEGG R00514; MetaNetX MNXR96559

35. nucleoside diphosphate kinase, EC 2.7.4.6
   ATP + CDP -> ADP + CTP  (cytoplasm)
   Genes: G0VJE4_NAUCC
   KEGG R00570; MetaNetX MNXR101936

36. ribonucleotide reductase, EC 1.17.4.1
   CDP + TRX1 -> dCDP + H2O + TRX1 disulphide  (cytoplasm)
   Genes: G0VFY6_NAUCC or G0V6Z9_NAUCC or G0VDZ1_NAUCC or G0VFY6_NAUCC
   KEGG R02024; MetaNetX MNXR104064

37. nucleoside diphosphate kinase, EC 2.7.4.6
   ATP + dCDP -> ADP + dCTP  (cytoplasm)
   Genes: G0VJE4_NAUCC
   KEGG R02326; MetaNetX MNXR101939

38. dCTP deaminase, EC 3.5.4.12
   dCTP + H+ + H2O -> ammonium + dUTP  (cytoplasm)
   Genes: G0VF08_NAUCC
   MetaNetX MNXR97201

39. CTP synthase (NH3), EC 6.3.4.2
   ammonium + ATP + UTP -> ADP + CTP + 2 H+ + phosphate  (cytoplasm)
   Genes: G0V992_NAUCC
   MetaNetX MNXR96944

40. nucleoside triphosphatase, EC 3.6.1.5
   H2O + UTP -> H+ + phosphate + UDP  (cytoplasm)
   Genes: G0VJR3_NAUCC
   KEGG R00159; MetaNetX MNXR101933

41. orotidine-5'-phosphate decarboxylase, EC 4.1.1.23
   H+ + orotidine 5'-(dihydrogen phosphate) -> CO2 + UMP  (cytoplasm)
   Genes: G0VHI0_NAUCC
   KEGG R00965; MetaNetX MNXR102190

42. purine-nucleoside phosphorylase, EC 2.4.2.1, 2.4.2.28, 3.2.2.3
   nicotinamide ribose + phosphate -> alpha-D-ribose 1-phosphate(2-) + H+ + nicotinamide  (cytoplasm)
   Genes: G0V8G1_NAUCC and G0VE66_NAUCC and G0VIQ5_NAUCC
   MetaNetX MNXR103048

43. guanosine phosphorylase, EC 2.4.2.1
   guanosine + phosphate <-> alpha-D-ribose 1-phosphate(2-) + guanine  (cytoplasm)
   Genes: G0VIQ5_NAUCC
   MetaNetX MNXR103345

44. inosine phosphorylase, EC 2.4.2.1
   inosine + phosphate <-> alpha-D-ribose 1-phosphate(2-) + hypoxanthine  (cytoplasm)
   Genes: G0VIQ5_NAUCC
   MetaNetX MNXR103347

45. guanosine phosphorylase, EC 2.4.2.1
   guanosine + phosphate <-> alpha-D-ribose 1-phosphate(2-) + guanine  (mitochondrion)
   Genes: G0VIQ5_NAUCC
   MetaNetX MNXR103345

46. ribonucleotide reductase, EC 1.17.4.1
   ADP + TRX1 -> dADP + H2O + TRX1 disulphide  (cytoplasm)
   Genes: G0VFY6_NAUCC or G0V6Z9_NAUCC or G0VDZ1_NAUCC or G0VFY6_NAUCC
   KEGG R02017; MetaNetX MNXR104060

47. nucleoside diphosphate kinase, EC 2.7.4.6
   ATP + dADP -> ADP + dATP  (cytoplasm)
   Genes: G0VJE4_NAUCC
   KEGG R01137; MetaNetX MNXR101940

48. ribonucleotide reductase, EC 1.17.4.1
   ADP + TRX1 -> dADP + H2O + TRX1 disulphide  (nucleus)
   Genes: G0VFY6_NAUCC or G0V6Z9_NAUCC or G0VDZ1_NAUCC or G0VFY6_NAUCC
   KEGG R02017; MetaNetX MNXR104060

49. ribonucleotide reductase, EC 1.17.4.1
   CDP + TRX1 -> dCDP + H2O + TRX1 disulphide  (nucleus)
   Genes: G0VFY6_NAUCC or G0V6Z9_NAUCC or G0VDZ1_NAUCC or G0VFY6_NAUCC
   KEGG R02024; MetaNetX MNXR104064

50. ribonucleotide reductase, EC 1.17.4.1
   GDP + TRX1 -> dGDP + H2O + TRX1 disulphide  (cytoplasm)
   Genes: G0VFY6_NAUCC or G0V6Z9_NAUCC or G0VDZ1_NAUCC or G0VFY6_NAUCC
   KEGG R02019; MetaNetX MNXR104062

51. nucleoside diphosphate kinase, EC 2.7.4.6
   ATP + dGDP -> ADP + dGTP  (cytoplasm)
   Genes: G0VJE4_NAUCC
   KEGG R01857; MetaNetX MNXR96118

52. ribonucleotide reductase, EC 1.17.4.1
   GDP + TRX1 -> dGDP + H2O + TRX1 disulphide  (nucleus)
   Genes: G0VFY6_NAUCC or G0V6Z9_NAUCC or G0VDZ1_NAUCC or G0VFY6_NAUCC
   KEGG R02019; MetaNetX MNXR104062

53. UMP kinase, EC 2.7.4.14
   ATP + UMP -> ADP + UDP  (nucleus)
   Genes: NCAS0H03560
   KEGG R00158; MetaNetX MNXR105118

54. uridylate kinase (dUMP), EC 2.7.4.14
   ATP + dUMP -> ADP + dUDP  (nucleus)
   Genes: NCAS0H03560
   KEGG R02098; MetaNetX MNXR105160

55. nucleoside diphosphatase, EC 3.6.1.5
   H2O + IDP -> H+ + IMP + phosphate  (cytoplasm)
   Genes: G0VJR3_NAUCC
   KEGG R00961; MetaNetX MNXR100807

56. nucleoside diphosphate kinase, EC 2.7.4.6
   ATP + IDP -> ADP + ITP  (cytoplasm)
   Genes: G0VJE4_NAUCC
   KEGG R00722; MetaNetX MNXR101941

57. nucleoside triphosphatase, EC 3.6.1.5
   H2O + ITP -> H+ + IDP + phosphate  (cytoplasm)
   Genes: G0VJR3_NAUCC
   MetaNetX MNXR100892